L-methionine biosynthesis via de novo pathway in Duganella sacchari

Class: Amino-acid biosynthesis. Proteins placed by automatic annotation (unreviewed entries).

Sub-pathway: L-homoserine from L-aspartate
Step 1 of 3: aspartate kinase (EC 2.7.2.4). Genes: SAMN05192549_107456 (A0A1M7QQT5)
  L-aspartate + ATP = 4-phospho-L-aspartate + ADP [RHEA:23776]
Step 2 of 3: aspartate-semialdehyde dehydrogenase (EC 1.2.1.11). Genes: asd (SAMN05192549_101515, A0A1M7IIU1)
  L-aspartate 4-semialdehyde + phosphate + NADP(+) = 4-phospho-L-aspartate + NADPH + H(+) [RHEA:24284]

Sub-pathway: L-methionine from L-homocysteine (MetE route)
Step 1 of 1: 5-methyltetrahydropteroyltriglutamate--homocysteine S-methyltransferase (EC 2.1.1.14). Genes: metE (SAMN05192549_105209, A0A1M7PM72)
  5-methyltetrahydropteroyltri-L-glutamate + L-homocysteine = tetrahydropteroyltri-L-glutamate + L-methionine [RHEA:21196]

Sub-pathway: L-methionine from L-homocysteine (MetH route)
Step 1 of 1: methionine synthase (EC 2.1.1.13). Genes: SAMN05192549_11584 (A0A1M7R9I0)
  (6S)-5-methyl-5,6,7,8-tetrahydrofolate + L-homocysteine = (6S)-5,6,7,8-tetrahydrofolate + L-methionine [RHEA:11172]

Sub-pathway: O-succinyl-L-homoserine from L-homoserine
Step 1 of 1: homoserine O-succinyltransferase (EC 2.3.1.46). Genes: metXS (SAMN05192549_115140, A0A1M7R9T5)
  L-homoserine + succinyl-CoA = O-succinyl-L-homoserine + CoA [RHEA:22008]

Not placed at a step:
Other members. Genes: SAMN05192549_101455 (A0A1M7IBT3)
